Target: Sytl2
Organism: Rattus norvegicus (translated from human by orthology)
Identifier: A0A8I6AM63

Regulation collected from pathway and interaction resources:
1. A0A0G2JSI8 regulates transcription of Sytl2 [HTRIdb; PMID 20610535]
2. Esr1 regulates transcription of Sytl2 [ARACNe-GTEx, HTRIdb, PAZAR, ReMap, DoRothEA confidence B; PMID 18414489]
3. Foxp3 regulates transcription of Sytl2 [HTRIdb; PMID 20554955]
4. Myc (Myc proto-oncogene protein) regulates transcription of Sytl2 [HTRIdb; PMID 18414489]
5. Binding partners, no direction known: Ppp1ca [HINT, HPRD, SPIKE; PMID 19389623, 15231748, 16189514]; Rab27a [HINT, HPRD, Lit-BM-17; PMID 11773082, 11980908, 33961781, 12590134]